Folate biosynthesis - Pseudomonas antarctica
KEGG pathway panr00790
Organism: Pseudomonas antarctica (Prokaryotes > Bacteria > other Gammaproteobacteria > Pseudomonas)
Projected from a reference pathway through KEGG orthologs, so not all of it need apply to this organism.
Class: Metabolism > Metabolism of cofactors and vitamins

Tetrahydrofolate biosynthesis, GTP => THF (module M00126, complete in this genome):
Step 1: GTP => Formamidopyrimidine nucleoside triphosphate. GTP + H2O <=> Formamidopyrimidine nucleoside triphosphate (R00428, EC 3.5.4.16). Catalysed by GTP cyclohydrolase IA: A7J50_2888, A7J50_4024, A7J50_4902; GTP cyclohydrolase IB: A7J50_5824.
Step 2: Formamidopyrimidine nucleoside triphosphate => 2,5-Diaminopyrimidine nucleoside triphosphate. Formamidopyrimidine nucleoside triphosphate + H2O <=> 2,5-Diaminopyrimidine nucleoside triphosphate + Formate (R05046, EC 3.5.4.16). Catalysed by GTP cyclohydrolase IA: A7J50_2888, A7J50_4024, A7J50_4902; GTP cyclohydrolase IB: A7J50_5824.
Step 3: 2,5-Diaminopyrimidine nucleoside triphosphate <=> 2,5-Diamino-6-(5'-triphosphoryl-3',4'-trihydroxy-2'-oxopentyl)-amino-4-oxopyrimidine (R05048, EC 3.5.4.16). Catalysed by GTP cyclohydrolase IA: A7J50_2888, A7J50_4024, A7J50_4902; GTP cyclohydrolase IB: A7J50_5824.
Step 4: 2,5-Diamino-6-(5'-triphosphoryl-3',4'-trihydroxy-2'-oxopentyl)-amino-4-oxopyrimidine => 7,8-Dihydroneopterin 3'-triphosphate. 7,8-Dihydroneopterin 3'-triphosphate + H2O <=> 2,5-Diamino-6-(5'-triphosphoryl-3',4'-trihydroxy-2'-oxopentyl)-amino-4-oxopyrimidine (R04639, EC 3.5.4.16). Catalysed by GTP cyclohydrolase IA: A7J50_2888, A7J50_4024, A7J50_4902; GTP cyclohydrolase IB: A7J50_5824.
Step 5: 7,8-Dihydroneopterin 3'-triphosphate => Dihydroneopterin phosphate. Reaction R04638. No gene is listed for this step.
Step 6: Dihydroneopterin phosphate => 7,8-Dihydroneopterin. Reaction R04621. No gene is listed for this step.
Alternative to steps 5-6: 7,8-Dihydroneopterin 3'-triphosphate => 7,8-Dihydroneopterin. 7,8-Dihydroneopterin 3'-triphosphate + 3 H2O <=> 7,8-Dihydroneopterin + 3 Orthophosphate (R04620, EC 3.1.3.1). Catalysed by alkaline phosphatase D: A7J50_0811, A7J50_2001.
Step 7: 7,8-Dihydroneopterin => 6-(Hydroxymethyl)-7,8-dihydropterin. 7,8-Dihydroneopterin <=> Glycolaldehyde + 6-(Hydroxymethyl)-7,8-dihydropterin (R03504, EC 4.1.2.25). Catalysed by 7,8-dihydroneopterin aldolase/epimerase/oxygenase: A7J50_5312.
Step 8: 6-(Hydroxymethyl)-7,8-dihydropterin => 6-Hydroxymethyl-7,8-dihydropterin diphosphate. ATP + 6-(Hydroxymethyl)-7,8-dihydropterin <=> AMP + 6-Hydroxymethyl-7,8-dihydropterin diphosphate (R03503, EC 2.7.6.3). Catalysed by 2-amino-4-hydroxy-6-hydroxymethyldihydropteridine diphosphokinase: A7J50_4987, A7J50_5311.
Step 9: From the product of step 7: 6-(Hydroxymethyl)-7,8-dihydropterin => Dihydropteroate. 6-(Hydroxymethyl)-7,8-dihydropterin + 4-Aminobenzoate <=> Dihydropteroate + H2O (R03066, EC 2.5.1.15). Catalysed by dihydropteroate synthase: A7J50_5005.
Step 10: From the product of step 8: 6-Hydroxymethyl-7,8-dihydropterin diphosphate => Dihydropteroate. 6-Hydroxymethyl-7,8-dihydropterin diphosphate + 4-Aminobenzoate <=> Diphosphate + Dihydropteroate (R03067, EC 2.5.1.15). Catalysed by dihydropteroate synthase: A7J50_5005.
Step 11: Dihydropteroate => Dihydrofolate. ATP + Dihydropteroate + L-Glutamate <=> ADP + Orthophosphate + Dihydrofolate (R02237, EC 6.3.2.12, 6.3.2.17). Catalysed by dihydrofolate synthase / folylpolyglutamate synthase: A7J50_3867.
Step 12: Dihydrofolate <=> Tetrahydrofolate. Tetrahydrofolate + NAD+ <=> Dihydrofolate + NADH + H+ (R00936, EC 1.5.1.3). Catalysed by dihydrofolate reductase: A7J50_5531; dihydromonapterin reductase / dihydrofolate reductase: A7J50_4901. Alternatively: Tetrahydrofolate + NADP+ <=> Dihydrofolate + NADPH + H+ (R00939, EC 1.5.1.3). Catalysed by dihydrofolate reductase: A7J50_5531; dihydromonapterin reductase / dihydrofolate reductase: A7J50_4901.

PreQ1 biosynthesis, GTP => 7-Aminomethyl-7-deazaguanine (module M00988, complete in this genome):
Step 1: GTP => Formamidopyrimidine nucleoside triphosphate. Reaction R00428 (A7J50_2888, A7J50_4024, A7J50_4902, A7J50_5824), as in step 1 of module M00126.
Step 2: Formamidopyrimidine nucleoside triphosphate => 2,5-Diaminopyrimidine nucleoside triphosphate. Reaction R05046 (A7J50_2888, A7J50_4024, A7J50_4902, A7J50_5824), as in step 2 of module M00126.
Step 3: 2,5-Diaminopyrimidine nucleoside triphosphate => 2,5-Diamino-6-(5'-triphosphoryl-3',4'-trihydroxy-2'-oxopentyl)-amino-4-oxopyrimidine. Reaction R05048 (A7J50_2888, A7J50_4024, A7J50_4902, A7J50_5824), as in step 3 of module M00126.
Step 4: 2,5-Diamino-6-(5'-triphosphoryl-3',4'-trihydroxy-2'-oxopentyl)-amino-4-oxopyrimidine => 7,8-Dihydroneopterin 3'-triphosphate. Reaction R04639 (A7J50_2888, A7J50_4024, A7J50_4902, A7J50_5824), as in step 4 of module M00126.
Step 5: 7,8-Dihydroneopterin 3'-triphosphate => 6-Carboxy-5,6,7,8-tetrahydropterin. 7,8-Dihydroneopterin 3'-triphosphate + H2O <=> 6-Carboxy-5,6,7,8-tetrahydropterin + Acetaldehyde + Triphosphate (R09959, EC 4.1.2.50). Catalysed by 6-pyruvoyltetrahydropterin/6-carboxytetrahydropterin synthase: A7J50_2116.
Step 6: 6-Carboxy-5,6,7,8-tetrahydropterin => 7-Carboxy-7-carbaguanine. 6-Carboxy-5,6,7,8-tetrahydropterin <=> 7-Carboxy-7-carbaguanine + Ammonia (R10002, EC 4.3.99.3). Catalysed by 7-carboxy-7-deazaguanine synthase: A7J50_4675.
Step 7: 7-Carboxy-7-carbaguanine => 7-Cyano-7-carbaguanine. 2 ATP + Ammonia + 7-Carboxy-7-carbaguanine <=> 2 AMP + 2 Diphosphate + 7-Cyano-7-carbaguanine (R09978, EC 6.3.4.20). Catalysed by 7-cyano-7-deazaguanine synthase: A7J50_4674, A7J50_4876.
Step 8: 7-Cyano-7-carbaguanine => 7-Aminomethyl-7-carbaguanine. 7-Aminomethyl-7-carbaguanine + 2 NADP+ <=> 7-Cyano-7-carbaguanine + 2 NADPH + 2 H+ (R07605, EC 1.7.1.13). Catalysed by 7-cyano-7-deazaguanine reductase: A7J50_1703.

Molybdenum cofactor biosynthesis, GTP => molybdenum cofactor (module M00880, complete in this genome):
Step 1: GTP => (8S)-3',8-Cyclo-7,8-dihydroguanosine 5'-triphosphate. GTP + S-Adenosyl-L-methionine + Reduced acceptor <=> (8S)-3',8-Cyclo-7,8-dihydroguanosine 5'-triphosphate + 5'-Deoxyadenosine + L-Methionine + Acceptor (R09394, EC 4.1.99.22). Catalysed by GTP 3',8-cyclase: A7J50_4461.
Step 2: (8S)-3',8-Cyclo-7,8-dihydroguanosine 5'-triphosphate => Precursor Z. (8S)-3',8-Cyclo-7,8-dihydroguanosine 5'-triphosphate + H2O <=> Precursor Z + Diphosphate (R11372, EC 4.6.1.17). Catalysed by cyclic pyranopterin monophosphate synthase: A7J50_0997.
Step 3: Precursor Z => Molybdopterin. Precursor Z + 2 Thiocarboxy-[sulfur-carrier protein] <=> Molybdopterin + 2 Sulfur-carrier protein (R09395, EC 2.8.1.12). Catalysed by molybdopterin synthase catalytic subunit: A7J50_0999.
Step 4: Molybdopterin => Adenylated molybdopterin. ATP + Molybdopterin <=> Diphosphate + Adenylated molybdopterin (R09726, EC 2.7.7.75). Catalysed by molybdopterin adenylyltransferase: A7J50_1904.
Step 5: Adenylated molybdopterin => Molybdoenzyme molybdenum cofactor. Adenylated molybdopterin + Molybdate <=> Molybdoenzyme molybdenum cofactor + AMP + H2O (R09735, EC 2.10.1.1). Catalysed by molybdopterin molybdotransferase: A7J50_1905.

Further reactions:
GTP => 2,5-Diamino-6-(5-phospho-D-ribosylamino)pyrimidin-4(3H)-one. GTP + 4 H2O <=> Formate + 2,5-Diamino-6-(5-phospho-D-ribosylamino)pyrimidin-4(3H)-one + 2 Orthophosphate (R00425, EC 3.5.4.25). Catalysed by GTP cyclohydrolase II: A7J50_5190; 3,4-dihydroxy 2-butanone 4-phosphate synthase / GTP cyclohydrolase II: A7J50_5195.
7,8-Dihydroneopterin 3'-triphosphate => 6-Pyruvoyltetrahydropterin. 7,8-Dihydroneopterin 3'-triphosphate <=> 6-Pyruvoyltetrahydropterin + Triphosphate (R04286, EC 4.2.3.12). Catalysed by 6-pyruvoyltetrahydropterin/6-carboxytetrahydropterin synthase: A7J50_2116.
7,8-Dihydroneopterin 3'-triphosphate <=> 7,8-Dihydromonapterin 3'-triphosphate (R11082, EC 5.1.99.7). Catalysed by D-erythro-7,8-dihydroneopterin triphosphate epimerase: A7J50_4903.
7,8-Dihydroneopterin => 7,8-Dihydroxanthopterin. 7,8-Dihydroneopterin + Oxygen <=> 7,8-Dihydroxanthopterin + Formate + Glycolaldehyde (R11037, EC 1.13.11.81). Catalysed by 7,8-dihydroneopterin aldolase/epimerase/oxygenase: A7J50_5312.
7,8-Dihydroneopterin <=> 7,8-Dihydromonapterin (R11073, EC 5.1.99.8). Catalysed by 7,8-dihydroneopterin aldolase/epimerase/oxygenase: A7J50_5312.
7,8-Dihydromonapterin => 5,6,7,8-Tetrahydromonapterin. 5,6,7,8-Tetrahydromonapterin + NADP+ <=> 7,8-Dihydromonapterin + NADPH + H+ (R11019, EC 1.5.1.50). Catalysed by dihydromonapterin reductase / dihydrofolate reductase: A7J50_4901.
Dihydrofolate <=> Folate. Dihydrofolate + NAD+ <=> Folate + NADH + H+ (R02235, EC 1.5.1.3). Catalysed by dihydrofolate reductase: A7J50_5531.
Folate => Tetrahydrofolate. Tetrahydrofolate + 2 NAD+ <=> Folate + 2 NADH + 2 H+ (R00937, EC 1.5.1.3). Catalysed by dihydrofolate reductase: A7J50_5531.
Tetrahydrofolate <=> THF-L-glutamate. ATP + Tetrahydrofolate + L-Glutamate <=> ADP + Orthophosphate + THF-L-glutamate (R00942, EC 6.3.2.17). Catalysed by dihydrofolate synthase / folylpolyglutamate synthase: A7J50_3867.
Folate => Tetrahydrofolate. Tetrahydrofolate + 2 NADP+ <=> Folate + 2 NADPH + 2 H+ (R00940, EC 1.5.1.3). Catalysed by dihydrofolate reductase: A7J50_5531.
Dihydrofolate <=> Folate. Dihydrofolate + NADP+ <=> Folate + NADPH + H+ (R02236, EC 1.5.1.3). Catalysed by dihydrofolate reductase: A7J50_5531.
Tetrahydrobiopterin => 4a-Hydroxytetrahydrobiopterin. L-Phenylalanine + Tetrahydrobiopterin + Oxygen <=> L-Tyrosine + 4a-Hydroxytetrahydrobiopterin (R07211, EC 1.14.16.1). Catalysed by phenylalanine-4-hydroxylase: A7J50_4139.
4a-Hydroxytetrahydrobiopterin => Dihydrobiopterin. 4a-Hydroxytetrahydrobiopterin <=> Dihydrobiopterin + H2O (R04734, EC 4.2.1.96). Catalysed by 4a-hydroxytetrahydrobiopterin dehydratase: A7J50_4140.
7,8-Dihydrobiopterin => Tetrahydrobiopterin. Tetrahydrobiopterin + NADP+ <=> 7,8-Dihydrobiopterin + NADPH + H+ (R11765, EC 1.5.1.3). Catalysed by dihydrofolate reductase: A7J50_5531.
Molybdoenzyme molybdenum cofactor => Guanylyl molybdenum cofactor. Molybdoenzyme molybdenum cofactor + GTP <=> Guanylyl molybdenum cofactor + Diphosphate (R11581, EC 2.7.7.77). Catalysed by molybdenum cofactor guanylyltransferase: A7J50_1903.
Molybdoenzyme molybdenum cofactor => Cytidylyl molybdenum cofactor. Molybdoenzyme molybdenum cofactor + CTP <=> Cytidylyl molybdenum cofactor + Diphosphate (R11582, EC 2.7.7.76). Catalysed by molybdenum cofactor cytidylyltransferase: A7J50_4480.
Chorismate => 4-Amino-4-deoxychorismate. Chorismate + L-Glutamine <=> 4-Amino-4-deoxychorismate + L-Glutamate (R01716, EC 2.6.1.85). Catalysed by para-aminobenzoate synthetase component I: A7J50_4337.
4-Amino-4-deoxychorismate => 4-Aminobenzoate. 4-Amino-4-deoxychorismate <=> 4-Aminobenzoate + Pyruvate (R05553, EC 4.1.3.38). Catalysed by 4-amino-4-deoxychorismate lyase: A7J50_4467.
THF-polyglutamate <=> THF-polyglutamate. ATP + THF-polyglutamate(n) + L-Glutamate <=> ADP + Orthophosphate + THF-polyglutamate(n+1) (R04241, EC 6.3.2.17). Catalysed by dihydrofolate synthase / folylpolyglutamate synthase: A7J50_3867.

Other genes on the map:
[EC:3.1.3.1]

Modules complete in this genome:
Tetrahydrofolate biosynthesis, GTP => THF (M00126)
Molybdenum cofactor biosynthesis, GTP => molybdenum cofactor (M00880)
PreQ1 biosynthesis, GTP => 7-Aminomethyl-7-deazaguanine (M00988)
